Organism: Pseudomonas bharatica CSV86. Proteins placed by automatic annotation (unreviewed entries).

Sub-pathway: FMN from riboflavin (ATP route)
Step 1 of 1: riboflavin kinase (EC 2.7.1.26); FAD synthase (EC 2.7.7.2). Genes: ribF (CSV86_029895, L1LWK4)
  riboflavin + ATP = FMN + ADP + H(+) [RHEA:14357]
  FMN + ATP + H(+) = FAD + diphosphate [RHEA:17237]

Pathway: FMN biosynthesis (cofactor biosynthesis) in Pseudomonas bharatica CSV86.
